# Selenocompound metabolism - Sphingomonas hengshuiensis
KEGG pathway sphi00450
Organism: Sphingomonas hengshuiensis (Prokaryotes > Bacteria > Alphaproteobacteria > Sphingomonas)
The steps and any description are KEGG's general ones. This genome's genes are matched to them by orthology.
Class: Metabolism > Metabolism of other amino acids

## Reactions
  L-Selenocysteine => L-Alanine + Hydrogen selenide. L-Selenocysteine + Reduced acceptor <=> Hydrogen selenide + L-Alanine + Acceptor (R03599, EC 4.4.1.16). Catalysed by cysteine desulfurase / selenocysteine lyase: TS85_01130.
  Selenate => Adenylyl selenate. ATP + Selenate <=> Diphosphate + Adenylyl selenate (R04929, EC 2.7.7.4). Catalysed by bifunctional enzyme CysN/CysC: TS85_13705; sulfate adenylyltransferase subunit 2: TS85_13700.
  L-Selenocystathionine => Selenohomocysteine. L-Selenocystathionine + H2O <=> Selenohomocysteine + Ammonia + Pyruvate (R04941, EC 4.4.1.13). Catalysed by cysteine-S-conjugate beta-lyase: TS85_17630.
  Selenohomocysteine => L-Selenomethionine. Selenohomocysteine + 5-Methyltetrahydropteroyltri-L-glutamate <=> L-Selenomethionine + Tetrahydropteroyltri-L-glutamate (R09365, EC 2.1.1.13, 2.1.1.14). Catalysed by 5-methyltetrahydrofolate--homocysteine methyltransferase: TS85_23300, TS85_23305; 5-methyltetrahydropteroyltriglutamate--homocysteine methyltransferase: TS85_05170.
  L-Selenomethionine => Methaneselenol. L-Selenomethionine + H2O <=> Methaneselenol + Ammonia + 2-Oxobutanoate (R04770, EC 4.4.1.11). Catalysed by methionine-gamma-lyase: TS85_22600.
  L-Selenomethionine => Selenomethionyl-tRNA(Met). ATP + L-Selenomethionine + tRNA(Met) <=> AMP + Diphosphate + Selenomethionyl-tRNA(Met) (R04773, EC 6.1.1.10). Catalysed by methionyl-tRNA synthetase: TS85_07235.
  Selenite => Hydrogen selenide. Hydrogen selenide + 3 NADP+ + 3 H2O <=> Selenite + 3 NADPH + 5 H+ (R03596, EC 1.8.1.9). Catalysed by thioredoxin reductase (NADPH): TS85_09360, TS85_11325, TS85_22365.
  Methylselenic acid => Methaneselenol. 2 NADPH + 2 H+ + Methylselenic acid <=> 2 NADP+ + 2 H2O + Methaneselenol (R09372, EC 1.8.1.9). Catalysed by thioredoxin reductase (NADPH): TS85_09360, TS85_11325, TS85_22365.
